Pentose phosphate pathway in Lentisphaera araneosa HTCC2155

Class: Carbohydrate degradation. Proteins placed by automatic annotation (unreviewed entries).

Sub-pathway: D-glyceraldehyde 3-phosphate and beta-D-fructose 6-phosphate from D-ribose 5-phosphate and D-xylulose 5-phosphate (non-oxidative stage)
Step 2 of 3: transaldolase (EC 2.2.1.2). Genes: tal (LNTAR_14767, A6DHK5)
  D-sedoheptulose 7-phosphate + D-glyceraldehyde 3-phosphate = D-erythrose 4-phosphate + beta-D-fructose 6-phosphate [RHEA:17053]

Sub-pathway: D-ribulose 5-phosphate from D-glucose 6-phosphate (oxidative stage)
Step 1 of 3: glucose-6-phosphate dehydrogenase (NADP(+)) (EC 1.1.1.49); glucose-6-phosphate dehydrogenase [NAD(P)(+)] (EC 1.1.1.363). Genes: zwf (LNTAR_12871, A6DK25)
  D-glucose 6-phosphate + NADP(+) = 6-phospho-D-glucono-1,5-lactone + NADPH + H(+) [RHEA:15841]
Step 3 of 3: phosphogluconate dehydrogenase (NADP(+)-dependent, decarboxylating) (EC 1.1.1.44). Genes: LNTAR_01802 (A6DTK1)
  6-phospho-D-gluconate + NADP(+) = D-ribulose 5-phosphate + CO2 + NADPH [RHEA:10116]
